# Dopaminergic synapse - Sorex fumeus (smoky shrew)
KEGG pathway sfum04728
Organism: Sorex fumeus (smoky shrew) (Eukaryotes > Animals > Mammals > Eulipotyphla)
Projected from a reference pathway through KEGG orthologs, so not all of it need apply to this organism.
Class: Organismal Systems > Nervous system

Interactions and regulation (reference wiring, genes placed by orthology):
- Dopamine activates DRD2, DRD1, DRD5 and DRD3/DRD4.
- DRD2 indirectly inhibits TH.
- DRD5 activates 130027969 [GNAQ] and GNAL/130017394 [GNAS]/130017428 [GNAS].
- GNAL/130017394 [GNAS]/130017428 [GNAS] activates ADCY5.
- ADCY5 activates 3',5'-Cyclic AMP.
- 3',5'-Cyclic AMP activates PRKACA/PRKACB.
- PRKACA/PRKACB activates CREB1 group (CREB1, ATF2, ATF4, CREB3, CREB3L3, CREB3L4, CREB3L2, CREB3L1, CREB5, ATF6B), PPP1R1B, CACNA1C/CACNA1D, GRIN2A/GRIN2B and GRIA1 group (GRIA1, GRIA2, GRIA3, GRIA4) by phosphorylation.
- PRKACA/PRKACB indirectly activates MAPK12 group (MAPK12, MAPK11, MAPK14, MAPK13, MAPK10, MAPK9, TMPRSS12, MAPK8).
- PRKACA/PRKACB inhibits SCN1A by phosphorylation.
- MAPK12 group activates FOS.
- PPP1R1B inhibits PPP1CC group (PPP1CC, PPP1CB, PPP1CA, 130028328 [PPP1C]).
- PPP1CC group inhibits CACNA1C/CACNA1D, GRIN2A/GRIN2B and GRIA1 group by dephosphorylation.
- 130027969 [GNAQ] activates PLCB1 group (PLCB1, PLCB4, PLCB3, PLCB2).
- PLCB1 group activates D-myo-Inositol 1,4,5-trisphosphate and Diacylglycerol.
- D-myo-Inositol 1,4,5-trisphosphate activates ITPR1/ITPR2/ITPR3.
- Diacylglycerol activates PRKCA/PRKCB/PRKCG.
- PRKCA/PRKCB/PRKCG activates FOS.
- DRD1 activates 130027969 [GNAQ] and GNAL/130017394 [GNAS]/130017428 [GNAS].
- DRD1 binds CALY.
- DRD2 activates SLC6A3.
- DRD2 activates GNAI1 group (GNAI1, GNAI2, GNAI3, GNAO1, GNB1, GNB2, GNB3, GNB5, GNG2, GNG3, GNG4, GNG5, GNG7, GNG8, GNG10, GNG11, GNG12, GNG14, GNGT1, GNGT2, 130018300 [GNB4], 130019771 [GNG11]) and the complex of ARRB2/ARRB1 + PPP2CB group (PPP2CB, PPP2CA, PPP2R1B, PPP2R1A, PPP2R2D, PPP2R2A, PPP2R2B, PPP2R2C, PPP2R3A, PPP2R3C, PPP2R5A, PPP2R5C, PPP2R5D, PPP2R5B, PPP2R5E, 130018820 [PPP2R3], 130041055 [PPP2R3]).
- GNAI1 group activates KCNJ3 group (KCNJ3, KCNJ6, KCNJ9, KCNJ5) and PLCB1 group.
- GNAI1 group inhibits CACNA1A/CACNA1B, SCN1A and ADCY5.
- DRD3/DRD4 activates GNAI1 group.
- Calcium cation activates CALM2 group (CALM2, CALML4, CALM1, CALM3, 130020648 [CALM], 130024040 [CALM], 130024076 [CALM]), PRKCA/PRKCB/PRKCG and CREB1 group.
- CALM2 group activates PPP3CB group (PPP3CB, PPP3CA, PPP3CC, 130029548 [PPP3C]) and CAMK2B group (CAMK2B, CAMK2G, CAMK2D, CAMK2A).
- PPP3CB group inhibits PPP1R1B and CACNA1C/CACNA1D by dephosphorylation.
- PPP2CB group inhibits AKT3/AKT1/AKT2 by dephosphorylation.
- AKT3/AKT1/AKT2 inhibits GSK3A/GSK3B by phosphorylation.
- GSK3A/GSK3B indirectly inhibits GRIN2A/GRIN2B and the complex of KIF5C/KIF5A/KIF5B + GRIA1 group.
- GSK3A/GSK3B indirectly activates the complex of CLOCK + BMAL1.

Genes:
- MAOB (130039305): amine oxidase [flavin-containing] B [K00274; EC 1.4.3.4]
- 130039340: amine oxidase [flavin-containing] A [K00274; EC 1.4.3.4]
- TH (130039856): LOW QUALITY PROTEIN: tyrosine 3-monooxygenase [K00501; EC 1.14.16.2]
- 130025092: transmembrane O-methyltransferase [K00545; EC 2.1.1.6]
- COMT (130029458): (RefSeq) catechol O-methyltransferase [K00545; EC 2.1.1.6]
- DDC (130045226): aromatic-L-amino-acid decarboxylase [K01593; EC 4.1.1.28, 4.1.1.105]
- 130020648: calmodulin-alpha-like [K02183]
- 130024040: calmodulin-like protein 3 [K02183]
- 130024076: calmodulin-like [K02183]
- CALM2 (130026327): calmodulin-2 [K02183]
- CALML4 (130035875): calmodulin-like protein 4 [K02183]
- CALM1 (130042005): calmodulin-1 [K02183]
- CALM3 (130044366): calmodulin-3 [K02183]
- CLOCK (130020799): (RefSeq) circadian locomoter output cycles protein kaput isoform X1 [K02223; EC 2.3.1.48]
- BMAL1 (130025023): aryl hydrocarbon receptor nuclear translocator-like protein 1 [K02296]
- PRKCA (130035553): (RefSeq) protein kinase C alpha type [K02677; EC 2.7.11.13]
- GSK3B (130018567): (RefSeq) glycogen synthase kinase-3 beta isoform X1 [K03083; EC 2.7.11.26]
- PPP2R1B (130016878): serine/threonine-protein phosphatase 2A regulatory subunit A [K03456]
- PPP2R1A (130043588): serine/threonine-protein phosphatase 2A regulatory subunit A [K03456]
- DRD1 (130021512): D(1A) dopamine receptor [K04144]
- DRD2 (130016873): D(2) dopamine receptor isoform X1 [K04145]
- DRD3 (130018626): dopamine receptor D3 [K04146]
- DRD4 (130039727): dopamine receptor D4 [K04147]
- CACNA1A (130028775): voltage-dependent calcium channel P/Q type alpha-1A [K04344]
- PRKACA (130028691): cAMP-dependent protein kinase catalytic subunit alpha [K04345; EC 2.7.11.11]
- PRKACB (130032069): cAMP-dependent protein kinase catalytic subunit beta isoform X1 [K04345; EC 2.7.11.11]
- GNG12 (130020314): guanine nucleotide-binding protein G(I)/G(S)/G(O) subunit gamma-12 [K04347]
- GNG14 (130028776): putative guanine nucleotide-binding protein G(I)/G(S)/G(O) subunit gamma-14 [K04347]
- PPP3CB (130022570): (RefSeq) serine\/threonine-protein phosphatase 2B catalytic subunit beta isoform isoform X1 [K04348; EC 3.1.3.16]
- PPP3CA (130023492): (RefSeq) protein phosphatase 3 catalytic subunit alpha isoform X1 [K04348; EC 3.1.3.16]
- PPP3CC (130028341): (RefSeq) serine\/threonine-protein phosphatase 2B catalytic subunit gamma isoform [K04348; EC 3.1.3.16]
- 130029548: LOW QUALITY PROTEIN: serine\/threonine-protein phosphatase 2B catalytic subunit beta isoform-like [K04348; EC 3.1.3.16]
- PPP2R2D (130015984): serine/threonine-protein phosphatase 2A regulatory subunit B [K04354]
- PPP2R2A (130028260): serine/threonine-protein phosphatase 2A regulatory subunit B [K04354]
- PPP2R2B (130032862): serine/threonine-protein phosphatase 2A regulatory subunit B [K04354]
- PPP2R2C (130040760): serine/threonine-protein phosphatase 2A regulatory subunit B [K04354]
- ATF4 (130044847): cyclic AMP-dependent transcription factor ATF-4 [K04374]
- FOS (130041287): (RefSeq) protein c-Fos [K04379]
- PPP2CB (130026043): (RefSeq) serine/threonine-protein phosphatase 2A catalytic subunit beta isoform [K04382; EC 3.1.3.16]
- PPP2CA (130032886): (RefSeq) serine/threonine-protein phosphatase 2A catalytic subunit alpha isoform [K04382; EC 3.1.3.16]
- ARRB2 (130024406): (RefSeq) beta-arrestin-2 isoform X1 [K04439]
- ARRB1 (130025035): (RefSeq) beta-arrestin-1 isoform X1 [K04439]
- MAPK10 (130020584): (RefSeq) mitogen-activated protein kinase 10 isoform X1 [K04440; EC 2.7.11.24]
- MAPK9 (130024883): (RefSeq) mitogen-activated protein kinase 9 isoform X1 [K04440; EC 2.7.11.24]
- TMPRSS12 (130029124): (RefSeq) LOW QUALITY PROTEIN: transmembrane protease serine 12 [K04440; EC 2.7.11.24]
- MAPK8 (130038554): (RefSeq) mitogen-activated protein kinase 8 isoform X1 [K04440; EC 2.7.11.24]
- MAPK12 (130016368): (RefSeq) mitogen-activated protein kinase 12 [K04441; EC 2.7.11.24]
- MAPK11 (130016369): (RefSeq) mitogen-activated protein kinase 11 isoform X1 [K04441; EC 2.7.11.24]
- MAPK14 (130040333): (RefSeq) mitogen-activated protein kinase 14 isoform X1 [K04441; EC 2.7.11.24]
- MAPK13 (130040334): (RefSeq) mitogen-activated protein kinase 13 isoform X1 [K04441; EC 2.7.11.24]
- ATF2 (130019652): cyclic AMP-dependent transcription factor ATF-2 [K04450]
- AKT3 (130016552): (RefSeq) RAC-gamma serine\/threonine-protein kinase isoform X1 [K04456; EC 2.7.11.1]
- AKT1 (130023234): (RefSeq) RAC-alpha serine\/threonine-protein kinase [K04456; EC 2.7.11.1]
- AKT2 (130043398): (RefSeq) RAC-beta serine\/threonine-protein kinase [K04456; EC 2.7.11.1]
- CAMK2B (130022684): (RefSeq) calcium\/calmodulin-dependent protein kinase type II subunit beta isoform X1 [K04515; EC 2.7.11.17]
- CAMK2G (130022697): (RefSeq) calcium\/calmodulin-dependent protein kinase type II subunit gamma isoform X1 [K04515; EC 2.7.11.17]
- CAMK2D (130025960): (RefSeq) calcium\/calmodulin-dependent protein kinase type II subunit delta isoform X1 [K04515; EC 2.7.11.17]
- CAMK2A (130032947): (RefSeq) calcium\/calmodulin-dependent protein kinase type II subunit alpha isoform X1 [K04515; EC 2.7.11.17]
- GNAO1 (130043923): guanine nucleotide-binding protein G(o) subunit alpha isoform X1 [K04534]
- GNB1 (130036575): guanine nucleotide-binding protein G(I)/G(S)/G(T) subunit beta-1 [K04536]
- GNB2 (130036507): guanine nucleotide-binding protein G(I)/G(S)/G(T) subunit beta-2 [K04537]
- 130018300: guanine nucleotide-binding protein subunit beta-4 [K04538]
- GNB5 (130024717): guanine nucleotide-binding protein subunit beta-5 [K04539]
- GNG3 (130039770): guanine nucleotide-binding protein G(I)/G(S)/G(O) subunit gamma-3 [K04540]
- GNG4 (130022928): guanine nucleotide-binding protein G(I)/G(S)/G(O) subunit gamma-4 [K04541]
- GNG5 (130031638): guanine nucleotide-binding protein G(I)/G(S)/G(O) subunit gamma-5 [K04542]
- GNG7 (130022460): guanine nucleotide-binding protein G(I)/G(S)/G(O) subunit gamma-7 [K04543]
- GNG8 (130044369): guanine nucleotide-binding protein G(I)/G(S)/G(O) subunit gamma-8 [K04544]
- GNG10 (130026468): guanine nucleotide-binding protein G(I)/G(S)/G(O) subunit gamma-10 [K04545]
- 130019771: guanine nucleotide-binding protein G(I)\/G(S)\/G(O) subunit gamma-11-like [K04546]
- GNG11 (130027581): guanine nucleotide-binding protein G(I)/G(S)/G(O) subunit gamma-11 [K04546]
- GNGT1 (130027678): guanine nucleotide-binding protein G(T) subunit gamma-T1 [K04548]
- GNGT2 (130035963): guanine nucleotide-binding protein G(I)/G(S)/G(O) subunit gamma-T2 [K04549]
- GNAI1 (130027449): guanine nucleotide-binding protein G(i) subunit alpha-1 [K04630]
- GNAI2 (130037632): guanine nucleotide-binding protein G(i) subunit alpha-2 [K04630]
- GNAI3 (130046184): guanine nucleotide-binding protein G(i) subunit alpha-3 [K04630]
- 130017394: guanine nucleotide-binding protein G(s) subunit alpha isoform X1 [K04632]
- 130017428: neuroendocrine secretory protein 55-like [K04632]
- GNAL (130045161): (RefSeq) guanine nucleotide-binding protein G(olf) subunit alpha isoform X1 [K04633]
- 130027969: guanine nucleotide-binding protein G(q) subunit alpha [K04634]
- SCN1A (130019668): voltage-gated sodium channel type I alpha [K04833]
- CACNA1B (130040825): voltage-dependent calcium channel N type alpha-1B [K04849]
- CACNA1C (130027181): voltage-dependent calcium channel L type alpha-1C [K04850]
- CACNA1D (130037309): voltage-dependent calcium channel L type alpha-1D [K04851]
- ITPR1 (130037731): inositol 1,4,5-triphosphate receptor type 1 [K04958]
- ITPR2 (130042468): inositol 1,4,5-triphosphate receptor type 2 [K04959]
- ITPR3 (130040240): inositol 1,4,5-triphosphate receptor type 3 [K04960]
- KCNJ3 (130026903): potassium inwardly-rectifying channel subfamily J member 3 [K04997]
- KCNJ5 (130016858): potassium inwardly-rectifying channel subfamily J member 5 [K04999]
- KCNJ6 (130028711): potassium inwardly-rectifying channel subfamily J member 6 [K05000]
- KCNJ9 (130018934): potassium inwardly-rectifying channel subfamily J member 9 [K05002]
- SLC6A3 (130042909): sodium-dependent dopamine transporter [K05036]
- GRIA1 (130021500): glutamate receptor 1 [K05197]
- GRIA2 (130028418): glutamate receptor 2 [K05198]
- GRIA3 (130034274): glutamate receptor 3 [K05199]
- GRIA4 (130024450): glutamate receptor 4 [K05200]
- GRIN2A (130016670): glutamate receptor ionotropic, NMDA 2A [K05209]
- GRIN2B (130024986): glutamate receptor ionotropic, NMDA 2B isoform X1 [K05210]
- DRD5 (130040704): dopamine receptor D5 [K05840]
- PLCB1 (130030026): (RefSeq) 1-phosphatidylinositol 4,5-bisphosphate phosphodiesterase beta-1 isoform X1 [K05858; EC 3.1.4.11]
- PLCB4 (130030099): (RefSeq) 1-phosphatidylinositol 4,5-bisphosphate phosphodiesterase beta-4 isoform X1 [K05858; EC 3.1.4.11]
- PLCB3 (130039789): (RefSeq) 1-phosphatidylinositol 4,5-bisphosphate phosphodiesterase beta-3 [K05858; EC 3.1.4.11]
- PLCB2 (130041441): (RefSeq) 1-phosphatidylinositol 4,5-bisphosphate phosphodiesterase beta-2 [K05858; EC 3.1.4.11]
- CREB1 (130020896): cyclic AMP-responsive element-binding protein 1 isoform X1 [K05870]
- PPP1CC (130016515): serine/threonine-protein phosphatase PP1-gamma catalytic subunit [K06269; EC 3.1.3.16]
- 130028328: serine\/threonine-protein phosphatase PP1-gamma catalytic subunit B-like [K06269; EC 3.1.3.16]
- PPP1CB (130033536): serine/threonine-protein phosphatase PP1-beta catalytic subunit [K06269; EC 3.1.3.16]
- PPP1CA (130040057): serine/threonine-protein phosphatase PP1-alpha catalytic subunit [K06269; EC 3.1.3.16]
- GNB3 (130016161): guanine nucleotide-binding protein G(I)/G(S)/G(T) subunit beta-3 [K07825]
- GNG2 (130041799): guanine nucleotide-binding protein G(I)/G(S)/G(O) subunit gamma-2 [K07826]
- ADCY5 (130034999): adenylate cyclase type 5 [K08045; EC 4.6.1.1]
- SLC18A1 (130028381): chromaffin granule amine transporter isoform X1 [K08155]
- SLC18A2 (130029929): synaptic vesicular amine transporter [K08155]
- GSK3A (130043550): (RefSeq) glycogen synthase kinase-3 alpha [K08822; EC 2.7.11.26]
- CREB5 (130027313): cyclic AMP-responsive element-binding protein 5 isoform X1 [K09047]
- CREB3 (130026323): cyclic AMP-responsive element-binding protein 3 [K09048]
- CREB3L3 (130028912): cyclic AMP-responsive element-binding protein 3-like protein 3 isoform X1 [K09048]
- CREB3L4 (130031452): cyclic AMP-responsive element-binding protein 3-like protein 4 [K09048]
- CREB3L2 (130032444): cyclic AMP-responsive element-binding protein 3-like protein 2 isoform X1 [K09048]
- CREB3L1 (130038985): cyclic AMP-responsive element-binding protein 3-like protein 1 [K09048]
- ATF6B (130035331): cyclic AMP-dependent transcription factor ATF-6 beta [K09049]
- KIF5C (130026795): (RefSeq) kinesin heavy chain [K10396; EC 5.6.1.3]
- KIF5A (130026799): (RefSeq) kinesin heavy chain [K10396; EC 5.6.1.3]
- KIF5B (130039218): (RefSeq) kinesin-1 heavy chain [K10396; EC 5.6.1.3]
- 130018820: serine/threonine-protein phosphatase 2A regulatory subunit B'' [K11583]
- PPP2R3A (130030357): serine/threonine-protein phosphatase 2A regulatory subunit B'' [K11583]
- 130041055: serine/threonine-protein phosphatase 2A regulatory subunit B'' [K11583]
- PPP2R3C (130041988): serine/threonine-protein phosphatase 2A regulatory subunit B'' [K11583]
- PPP2R5A (130020133): serine/threonine-protein phosphatase 2A regulatory subunit B' [K11584]
- PPP2R5C (130023103): serine/threonine-protein phosphatase 2A regulatory subunit B' [K11584]
- PPP2R5D (130034458): serine/threonine-protein phosphatase 2A regulatory subunit B' [K11584]
- PPP2R5B (130039736): serine/threonine-protein phosphatase 2A regulatory subunit B' [K11584]
- PPP2R5E (130042030): serine/threonine-protein phosphatase 2A regulatory subunit B' [K11584]
- CALY (130015952): (RefSeq) neuron-specific vesicular protein calcyon [K15493]
- PPP1R1B (130035345): protein phosphatase 1 regulatory subunit 1B isoform X1 [K15494]
- PRKCB (130045897): (RefSeq) protein kinase C beta type isoform X1 [K19662; EC 2.7.11.13]
- PRKCG (130043464): (RefSeq) protein kinase C gamma type [K19663; EC 2.7.11.13]
